Organism: Amborella trichopoda
Source: MapMan bin assignment (PLAZA 5.0)

Genes assigned to this bin (1):
- ATR1136G031

MapMan bin: Protein biosynthesis > mRNA quality control > NMD Nonsense-Mediated Decay > co-effector protein (UPF3)
Identifier: 17.3.2.5
Parent bin: Protein biosynthesis > mRNA quality control > NMD Nonsense-Mediated Decay
